Organism: Coniophora puteana RWD-64-598 SS2. Proteins placed by automatic annotation (unreviewed entries).

Sub-pathway: L-glutamate from L-proline
Step 2 of 2: L-glutamate gamma-semialdehyde dehydrogenase (EC 1.2.1.88). Genes: CONPUDRAFT_84843 (A0A5M3MB09)
  L-glutamate 5-semialdehyde + NAD(+) + H2O = L-glutamate + NADH + 2 H(+) [RHEA:30235]

Pathway: L-proline degradation into L-glutamate (amino-acid degradation) in Coniophora puteana RWD-64-598 SS2.
